# D-Amino acid metabolism - Kwoniella shandongensis
KEGG pathway ksn00470
Organism: Kwoniella shandongensis (Eukaryotes > Fungi > Basidiomycetes > Tremellomycetes)
Projected from a reference pathway through KEGG orthologs, so not all of it need apply to this organism.
Only part of this genome's gene assignments is listed here.
Class: Metabolism > Metabolism of other amino acids

Reactions
- cis-4-Hydroxy-D-proline => 1-Pyrroline-4-hydroxy-2-carboxylate. cis-4-Hydroxy-D-proline + Oxygen <=> 1-Pyrroline-4-hydroxy-2-carboxylate + Hydrogen peroxide (R04221, EC 1.4.3.3). Catalysed by D-amino-acid oxidase: CI109_104507 (43592083).
- D-Arginine => D-Ornithine. D-Arginine + H2O <=> D-Ornithine + Urea (R02458, EC 3.5.3.10). Catalysed by guanidinobutyrase / D-arginase: CI109_107061 (43591761), CI109_102004 (43591852).
- D-Ornithine => 5-Amino-2-oxopentanoic acid. D-Ornithine + H2O + Oxygen <=> 5-Amino-2-oxopentanoic acid + Ammonia + Hydrogen peroxide (R02457, EC 1.4.3.3). Catalysed by D-amino-acid oxidase: CI109_104507.
- D-Arginine => 5-Guanidino-2-oxopentanoate. D-Arginine + H2O + Oxygen <=> 5-Guanidino-2-oxopentanoate + Ammonia + Hydrogen peroxide (R02923, EC 1.4.3.3). Catalysed by D-amino-acid oxidase: CI109_104507.
- D-Serine <=> Pyruvate. D-Serine <=> Pyruvate + Ammonia (R00221, EC 4.3.1.18). Catalysed by D-serine ammonia-lyase: CI109_107062 (43591762).
- D-Proline => 1-Pyrroline-2-carboxylate. D-Proline + Oxygen <=> 1-Pyrroline-2-carboxylate + Hydrogen peroxide (R02894, EC 1.4.3.3). Catalysed by D-amino-acid oxidase: CI109_104507.
